One subsystem of AGORA2 Lactobacillus saerimneri 30a, a genome-scale metabolic model of Lactobacillus saerimneri 30a, version 2.01: 4 reactions and 4 genes.
Reactions are grouped by the subsystem they have in other AGORA2 strains.

1. D-Fructose 1-Phosphate D-Glyceraldehyde-3-Phosphate-Lyase, EC 4.1.2.13
   D-Fructose 1-phosphate ⇌ Dihydroxyacetone phosphate + D-Glyceraldehyde  (cytoplasm)
   Genes: D271_RS00075 or D271_RS01255

2. Hexokinase (D-Mannose:ATP), EC 2.7.1.1, 2.7.1.7
   ATP + D-Mannose → ADP + H+ + D-Mannose 6-phosphate  (cytoplasm)

3. Mannose-6-Phosphate Isomerase, EC 5.3.1.8
   D-Mannose 6-phosphate ⇌ D-Fructose 6-phosphate  (cytoplasm)
   Genes: D271_RS01950

4. Hexokinase (D-Fructose:ATP), EC 2.7.1.1, 2.7.1.4
   ATP + D-Fructose → ADP + D-Fructose 6-phosphate + H+  (cytoplasm)
   Genes: D271_RS00995

Subsystem: Fructose and mannose metabolism